# Protein homeostasis > ubiquitin-proteasome system > membrane-associated protein degradation

Organism: Solanum lycopersicum
Source: MapMan bin assignment (PLAZA 5.0)

Protein homeostasis > ubiquitin-proteasome system > membrane-associated protein degradation > CDC48-NPL4-UFD1 chaperone complex (9):
- LOC101245092 (cell division control protein 48 homolog C)
- LOC101248688 (NPL4-like protein 2)
- LOC101248524 (ubiquitin fusion degradation protein 1 homolog)
- LOC101259229 (cell division cycle protein 48 homolog)
- LOC101266255 (cell division cycle protein 48 homolog)
- LOC101266129 (cell division cycle protein 48 homolog)
- LOC101266417 (cell division control protein 48 homolog B)
- LOC101246391 (cell division cycle protein 48 homolog)
- LOC101265798 (cell division cycle protein 48 homolog)

Protein homeostasis > ubiquitin-proteasome system > membrane-associated protein degradation > ER-associated protein degradation (ERAD) (31):
- LOC100736452 (putative peptide:N-glycanase)
- LOC101055529 (Hop-interacting protein THI111)
- LOC101243872 (ERAD-associated E3 ubiquitin-protein ligase component HRD3A)
- LOC101249452 (ubiquitin receptor RAD23c)
- LOC101255157 (ubiquitin domain-containing protein DSK2b)
- LOC101256100 (protein OS-9 homolog)
- LOC101257051 (ERAD-associated E3 ubiquitin-protein ligase HRD1B)
- LOC101258124 (ubiquitin receptor RAD23c)
- LOC101260152 (uncharacterized LOC101260152)
- LOC101262220 (ERAD-associated E3 ubiquitin-protein ligase HRD1B)
- LOC101262418 (ubiquitin-conjugating enzyme E2 7)
- LOC101262710 (ubiquitin-conjugating enzyme E2 7)
- LOC101263043 (uncharacterized LOC101263043)
- LOC101264260 (uncharacterized LOC101264260)
- LOC101265008 (ubiquitin domain-containing protein DSK2b)
- LOC101267016 (OVARIAN TUMOR DOMAIN-containing deubiquitinating enzyme 1)
- Solyc02g060570.1
- Solyc02g060600.1
- Solyc02g061610.1
- Solyc02g061670.1
- Solyc02g061680.3
- Solyc02g061710.2
- Solyc02g061720.3
- Solyc02g080380.4
- Solyc02g085840.2
- Solyc02g088550.4
- Solyc02g093820.4
- Solyc03g117780.2
- Solyc05g026310.4
- Solyc06g074770.4
- Solyc09g009720.2

Protein homeostasis > ubiquitin-proteasome system > membrane-associated protein degradation > chloroplast-associated protein degradation (CHLORAD) (2):
Solyc06g084360.4, LOC101260993

Protein homeostasis > ubiquitin-proteasome system > membrane-associated protein degradation > lipid droplet-associated protein degradation (LDAD) (2):
LOC101263734 LOC101268209

Protein homeostasis > ubiquitin-proteasome system > membrane-associated protein degradation > inner nuclear membrane-associated protein degradation (INMAD) (3):
LOC101245776 LOC101252989 LOC101244442

Identifier: 19.2.4
Parent bin: Protein homeostasis > ubiquitin-proteasome system
Child terms with annotated genes: Protein homeostasis > ubiquitin-proteasome system > membrane-associated protein degradation > CDC48-NPL4-UFD1 chaperone complex (9); Protein homeostasis > ubiquitin-proteasome system > membrane-associated protein degradation > ER-associated protein degradation (ERAD) (31); Protein homeostasis > ubiquitin-proteasome system > membrane-associated protein degradation > chloroplast-associated protein degradation (CHLORAD) (2); Protein homeostasis > ubiquitin-proteasome system > membrane-associated protein degradation > lipid droplet-associated protein degradation (LDAD) (2); Protein homeostasis > ubiquitin-proteasome system > membrane-associated protein degradation > inner nuclear membrane-associated protein degradation (INMAD) (3)
